(S)-3-hydroxy-3-methylglutaryl-CoA degradation in Paracidovorax cattleyae

Class: Metabolic intermediate metabolism. Proteins placed by automatic annotation (unreviewed entries).

Sub-pathway: acetoacetate from (S)-3-hydroxy-3-methylglutaryl-CoA
Step 1 of 1: hydroxymethylglutaryl-CoA lyase (EC 4.1.3.4). Genes: SAMN04489708_12747 (A0A1H0VNR8)
  (3S)-3-hydroxy-3-methylglutaryl-CoA = acetoacetate + acetyl-CoA [RHEA:24404]
